One subsystem of EMBL GEMs Desulfuribacillus alkaliarsenatis AHT28, a genome-scale metabolic model of Desulfuribacillus alkaliarsenatis AHT28: 15 reactions and 13 genes.
The model file names no subsystems; reactions are grouped by the subsystem or pathway that their identifiers have in BiGG, VMH, KEGG or MetaCyc, so a group may be only a fragment of its pathway.

1. Acetolactate synthase, EC 2.2.1.6
   H+ + 2 Pyruvate -> (S)-2-Acetolactate + CO2  (cytosol)
   Genes: (WP_069641734.1 and WP_069644463.1) or (WP_069644463.1 and WP_069644464.1)

2. Ketol-acid reductoisomerase (2,3-dihydroxy-3-methylbutanoate), EC 1.1.1.86
   (R)-2,3-Dihydroxy-3-methylbutanoate + Nicotinamide adenine dinucleotide phosphate <-> (S)-2-Acetolactate + H+ + Nicotinamide adenine dinucleotide phosphate - reduced  (cytosol)
   Genes: WP_069644465.1

3. Dihydroxy-acid dehydratase (2,3-dihydroxy-3-methylbutanoate), EC 4.2.1.9
   (R)-2,3-Dihydroxy-3-methylbutanoate -> 3-Methyl-2-oxobutanoate + H2O  (cytosol)
   Genes: WP_069644484.1

4. 2-isopropylmalate synthase, EC 2.3.3.13
   3-Methyl-2-oxobutanoate + Acetyl-CoA + H2O -> 3-Carboxy-3-hydroxy-4-methylpentanoate + Coenzyme A + H+  (cytosol)
   Genes: WP_069641725.1 or WP_069643769.1 or WP_069644466.1

5. 2-isopropylmalate hydratase, EC 4.2.1.33
   2-Isopropylmaleate + H2O <-> 3-Carboxy-3-hydroxy-4-methylpentanoate  (cytosol)
   Genes: WP_069644467.1 and WP_069644468.1

6. Valine transaminase, EC 2.6.1.6
   2-Oxoglutarate + L-Valine <-> 3-Methyl-2-oxobutanoate + L-Glutamate  (cytosol)
   Genes: WP_069644483.1

7. Isoleucine transaminase, EC 2.6.1.42
   2-Oxoglutarate + L-Isoleucine <-> (S)-3-Methyl-2-oxopentanoate + L-Glutamate  (cytosol)
   Genes: WP_069644483.1

8. Leucine transaminase, EC 2.6.1.67
   2-Oxoglutarate + L-Leucine <-> 4-Methyl-2-oxopentanoate + L-Glutamate  (cytosol)
   Genes: WP_069644483.1

9. 3-isopropylmalate dehydrogenase, EC 1.1.1.85
   3-Carboxy-2-hydroxy-4-methylpentanoate + Nicotinamide adenine dinucleotide -> 3-Carboxy-4-methyl-2-oxopentanoate + H+ + Nicotinamide adenine dinucleotide - reduced  (cytosol)
   Genes: WP_069644469.1

10. 2-Oxo-4-methyl-3-carboxypentanoate decarboxylation, EC 1.1.1.85
   3-Carboxy-4-methyl-2-oxopentanoate + H+ -> 4-Methyl-2-oxopentanoate + CO2  (cytosol)
   Genes: none (spontaneous)

11. 3-isopropylmalate dehydratase, EC 4.2.1.33
   3-Carboxy-2-hydroxy-4-methylpentanoate <-> 2-Isopropylmaleate + H2O  (cytosol)
   Genes: WP_069644467.1 and WP_069644468.1

12. L-threonine deaminase, EC 4.3.1.19
   L-Threonine -> 2-Oxobutanoate + Ammonium  (cytosol)
   Genes: WP_084019100.1

13. 2-aceto-2-hydroxybutanoate synthase, EC 2.2.1.6
   2-Oxobutanoate + H+ + Pyruvate -> (S)-2-Aceto-2-hydroxybutanoate + CO2  (cytosol)
   Genes: (WP_069641734.1 and WP_069644463.1) or (WP_069644463.1 and WP_069644464.1)

14. Ketol-acid reductoisomerase (2-Acetolactate), EC 1.1.1.86
   (S)-2-Aceto-2-hydroxybutanoate + H+ + Nicotinamide adenine dinucleotide phosphate - reduced <-> (R)-2,3-Dihydroxy-3-methylpentanoate + Nicotinamide adenine dinucleotide phosphate  (cytosol)
   Genes: WP_069644465.1

15. Dihydroxy-acid dehydratase (2,3-dihydroxy-3-methylpentanoate), EC 4.2.1.9
   (R)-2,3-Dihydroxy-3-methylpentanoate -> (S)-3-Methyl-2-oxopentanoate + H2O  (cytosol)
   Genes: WP_069644484.1

Subsystem: Valine, leucine, and isoleucine metabolism